LOC106296769 targets
Brassica oleracea, PlantRegMap

Product: zinc-finger homeodomain protein 5
Method: promoter motif matches that lie in conserved elements or pass the FunTFBS conservation filter

Targets with a functional binding site (FunTFBS) (7):
LOC106309968, LOC106317789, LOC106317922, LOC106323571, LOC106326676, LOC106329190, LOC106333722

Targets with a motif in a conserved element (56):
LOC106297546, LOC106344808, LOC106306087, LOC106340972, LOC106333148, LOC106309413, LOC106315139, LOC106318372, LOC106318623, LOC106312230, LOC106333090, LOC106343881, LOC106315642, LOC106293046, LOC106319662, LOC106313735, LOC106312749, LOC106321117, LOC106312591, LOC106328669, LOC106341028, LOC106312523, LOC106295754, LOC106326535, LOC106308060,
LOC106307272, LOC106292465, LOC106302200, LOC106307265, LOC106321625, LOC106296039, LOC106301117, LOC106301547, LOC106341519, LOC106317353, LOC106310921, LOC106312665, LOC106342981, LOC106305822, LOC106341092, LOC106330109, LOC106313678, LOC106292446, LOC106339401, LOC106309674, LOC106341741, LOC106331607, LOC106323823, LOC106295008, LOC106298178,
LOC106333067, LOC106326104, LOC106327357, LOC106313306, LOC106316013, LOC106323060
